Organism: Fuscibacter oryzae. Proteins placed by automatic annotation (unreviewed entries).

Member: glycerol-3-phosphate dehydrogenase [NAD(P)(+)] (EC 1.1.1.94); glycerol-3-phosphate dehydrogenase (NAD(+)) (EC 1.1.1.8). Genes: gpsA (JI744_13035, A0A8J7MSV8)
  sn-glycerol 3-phosphate + NAD(+) = dihydroxyacetone phosphate + NADH + H(+) [RHEA:11092]
  sn-glycerol 3-phosphate + NADP(+) = dihydroxyacetone phosphate + NADPH + H(+) [RHEA:11096]

Pathway: glycerophospholipid metabolism (membrane lipid metabolism) in Fuscibacter oryzae.
